Valine, leucine and isoleucine biosynthesis - Bacillus rossius redtenbacheri
KEGG pathway bror00290
Organism: Bacillus rossius redtenbacheri (Eukaryotes > Animals > Insects > other Insecta)
Projected from a reference pathway through KEGG orthologs, so not all of it need apply to this organism.
Class: Metabolism > Amino acid metabolism

## Reactions
3-Methyl-2-oxobutanoic acid => L-Valine. L-Valine + 2-Oxoglutarate <=> 3-Methyl-2-oxobutanoic acid + L-Glutamate (R01214, EC 2.6.1.42). Catalysed by branched-chain amino acid aminotransferase: Bcat (134536873).
(S)-3-Methyl-2-oxopentanoic acid => L-Isoleucine. L-Isoleucine + 2-Oxoglutarate <=> (S)-3-Methyl-2-oxopentanoic acid + L-Glutamate (R02199, EC 2.6.1.42). Catalysed by branched-chain amino acid aminotransferase: Bcat.
L-Threonine => 2-Oxobutanoate. L-Threonine <=> 2-Oxobutanoate + Ammonia (R00996, EC 4.3.1.19). Catalysed by threonine dehydratase: 134529244, 134534457, 134535566.
L-Leucine <=> 4-Methyl-2-oxopentanoate. L-Leucine + 2-Oxoglutarate <=> 4-Methyl-2-oxopentanoate + L-Glutamate (R01090, EC 2.6.1.42). Catalysed by branched-chain amino acid aminotransferase: Bcat.
